Pathway: Mismatch repair - Xanthomonas perforans
KEGG pathway xpe03430
Organism: Xanthomonas perforans (Prokaryotes > Bacteria > other Gammaproteobacteria > Xanthomonas)
Projected from a reference pathway through KEGG orthologs, so not all of it need apply to this organism.
Class: Genetic Information Processing > Replication and repair

Genes:
BJD13_10120: DNA mismatch repair protein MutS [K03555]
BJD13_04390: DNA mismatch repair protein MutL [K03572]
BJD13_18275: DNA helicase II [K03657; EC 5.6.2.4]
BJD13_00410: hypothetical protein [K03657; EC 5.6.2.4]
BJD13_00130: hypothetical protein [K03657; EC 5.6.2.4]
BJD13_00495: hypothetical protein [K03657; EC 5.6.2.4]
BJD13_08605: exodeoxyribonuclease I [K01141; EC 3.1.11.1]
BJD13_11240: hypothetical protein [K03601; EC 3.1.11.6]
BJD13_04365: exodeoxyribonuclease VII large subunit [K03601; EC 3.1.11.6]
BJD13_02815: exodeoxyribonuclease VII small subunit [K03602; EC 3.1.11.6]
BJD13_00980: hypothetical protein [K07462; EC 3.1.-.-]
BJD13_07015: single-stranded-DNA-specific exonuclease RecJ [K07462; EC 3.1.-.-]
BJD13_02125: single-stranded DNA-binding protein [K03111]
BJD13_23910: single-stranded DNA-binding protein [K03111]
BJD13_00060: single-stranded DNA-binding protein [K03111]
BJD13_09535: DNA polymerase III subunit alpha [K02337; EC 2.7.7.7]
BJD13_00020: hypothetical protein [K02338; EC 2.7.7.7]
BJD13_16980: DNA polymerase III subunit beta [K02338; EC 2.7.7.7]
BJD13_11170: DNA polymerase III subunit gamma/tau [K02343; EC 2.7.7.7]
BJD13_02730: DNA polymerase III subunit delta [K02340; EC 2.7.7.7]
BJD13_11065: DNA polymerase III subunit delta' [K02341; EC 2.7.7.7]
BJD13_11430: DNA polymerase III subunit epsilon [K02342; EC 2.7.7.7]
BJD13_21345: DNA polymerase III subunit chi [K02339; EC 2.7.7.7]
BJD13_08455: DNA ligase (NAD(+)) LigA [K01972; EC 6.5.1.2]
BJD13_11400: DNA methyltransferase [K06223; EC 2.1.1.72]
